ecModel_batch (Yeast-Species-GEMs, ec_Kluyveromyces_marxianus_GEM): Phagosome
Organism: Kluyveromyces marxianus
10 reactions and 15 genes.

- ATP + 1-phosphatidyl-1D-myo-inositol 3-phosphate (1-16:0, 2-16:1) -> H+ + ADP + 1-phosphatidyl-1D-myo-inositol 3,5-bisphosphate (1-16:0, 2-16:1) in the vacuolar membrane. PI 3-P 5-kinase (1-16:0, 2-16:1), vacuolar membrane (EC 2.7.1.150), encoded by FAB1 [W0T809_KLUMD].
- ATP + 1-phosphatidyl-1D-myo-inositol 3-phosphate (1-16:1, 2-16:1) -> H+ + ADP + 1-phosphatidyl-1D-myo-inositol 3,5-bisphosphate (1-16:1, 2-16:1) in the vacuolar membrane. PI 3-P 5-kinase (1-16:1, 2-16:1), vacuolar membrane (EC 2.7.1.150), encoded by FAB1 [W0T809_KLUMD].
- ATP + 1-phosphatidyl-1D-myo-inositol 3-phosphate (1-18:0, 2-16:1) -> H+ + ADP + 1-phosphatidyl-1D-myo-inositol 3,5-bisphosphate (1-18:0, 2-16:1) in the vacuolar membrane. PI 3-P 5-kinase (1-18:0, 2-16:1), vacuolar membrane (EC 2.7.1.150), encoded by FAB1 [W0T809_KLUMD].
- ATP + 1-phosphatidyl-1D-myo-inositol 3-phosphate (1-18:1, 2-16:1) -> H+ + ADP + 1-phosphatidyl-1D-myo-inositol 3,5-bisphosphate (1-18:1, 2-16:1) in the vacuolar membrane. PI 3-P 5-kinase (1-18:1, 2-16:1), vacuolar membrane (EC 2.7.1.150), encoded by FAB1 [W0T809_KLUMD].
- ATP + 1-phosphatidyl-1D-myo-inositol 3-phosphate (1-16:0, 2-18:1) -> H+ + ADP + 1-phosphatidyl-1D-myo-inositol 3,5-bisphosphate (1-16:0, 2-18:1) in the vacuolar membrane. PI 3-P 5-kinase (1-16:0, 2-18:1), vacuolar membrane (EC 2.7.1.150), encoded by FAB1 [W0T809_KLUMD].
- ATP + 1-phosphatidyl-1D-myo-inositol 3-phosphate (1-16:1, 2-18:1) -> H+ + ADP + 1-phosphatidyl-1D-myo-inositol 3,5-bisphosphate (1-16:1, 2-18:1) in the vacuolar membrane. PI 3-P 5-kinase (1-16:1, 2-18:1), vacuolar membrane (EC 2.7.1.150), encoded by FAB1 [W0T809_KLUMD].
- ATP + 1-phosphatidyl-1D-myo-inositol 3-phosphate (1-18:0, 2-18:1) -> H+ + ADP + 1-phosphatidyl-1D-myo-inositol 3,5-bisphosphate (1-18:0, 2-18:1) in the vacuolar membrane. PI 3-P 5-kinase (1-18:0, 2-18:1), vacuolar membrane (EC 2.7.1.150), encoded by FAB1 [W0T809_KLUMD].
- ATP + 1-phosphatidyl-1D-myo-inositol 3-phosphate (1-18:1, 2-18:1) -> H+ + ADP + 1-phosphatidyl-1D-myo-inositol 3,5-bisphosphate (1-18:1, 2-18:1) in the vacuolar membrane. PI 3-P 5-kinase (1-18:1, 2-18:1), vacuolar membrane (EC 2.7.1.150), encoded by FAB1 [W0T809_KLUMD].
- ATP [cytoplasm] + H+ [cytoplasm] + H2O [cytoplasm] -> ADP [cytoplasm] + 2 H+ [Golgi] + phosphate [cytoplasm]. V-ATPase, Golgi (EC 3.1.-.-, 3.6.3.14), encoded by VMA2 [W0T8M4_KLUMD] and VMA1 [W0TFF0_KLUMD] and VMA3 [W0T8D8_KLUMD] and VMA8 [W0T976_KLUMD] and VMA7 [W0T5N4_KLUMD] and VMA16 [W0T656_KLUMD] and VMA10 [W0T8G5_KLUMD] and VMA5 [W0TF84_KLUMD] and VMA6 [W0TED8_KLUMD] and STV1 [W0TEJ1_KLUMD] and VMA4 [W0TCJ8_KLUMD] and VMA11 [W0TIU1_KLUMD] and VMA13 [W0TF40_KLUMD].
- ATP [cytoplasm] + H+ [cytoplasm] + H2O [cytoplasm] -> ADP [cytoplasm] + 2 H+ [vacuole] + phosphate [cytoplasm]. V-ATPase, vacuole (EC 3.1.-.-, 3.6.3.14), encoded by VMA2 [W0T8M4_KLUMD] and VMA1 [W0TFF0_KLUMD] and VMA3 [W0T8D8_KLUMD] and VMA8 [W0T976_KLUMD] and VMA7 [W0T5N4_KLUMD] and VMA16 [W0T656_KLUMD] and VMA10 [W0T8G5_KLUMD] and VMA5 [W0TF84_KLUMD] and VMA6 [W0TED8_KLUMD] and VPH1 [YOR270C] and VMA4 [W0TCJ8_KLUMD] and VMA11 [W0TIU1_KLUMD] and VMA13 [W0TF40_KLUMD].